PlantSEED subsystem: Sulfur metabolism

Organism: Amborella trichopoda. PlantSEED functional roles with their genes and reactions; genes were assigned by protein similarity to curated Arabidopsis enzymes.

Sulfate adenylyltransferase (EC 2.7.7.4)
  genes: evm_27.model.AmTr_v1.0_scaffold00204.12, evm_27.model.AmTr_v1.0_scaffold00245.3, evm_27.model.AmTr_v1.0_scaffold00002.565
  PPi + APS => ATP + Sulfate + H+
Sulfite oxidase (EC 1.8.3.1)
  genes: evm_27.model.AmTr_v1.0_scaffold00013.142
  H2O + O2 + Sulfite => H2O2 + Sulfate + H+
Adenylyl-sulfate reductase [glutathione] (EC 1.8.4.9)
  genes: evm_27.model.AmTr_v1.0_scaffold00037.107
  AMP + H+ + Sulfite + Oxidized glutathione <=> 2 GSH + APS
Ferredoxin--sulfite reductase (EC 1.8.7.1)
  genes: evm_27.model.AmTr_v1.0_scaffold00002.562
  3 H2O + H2S + 6 Oxidized-ferredoxins <=> 6 H+ + Sulfite + 6 Reduced-ferredoxins

Class: Cofactors; Other; other

MetaCyc pathways covered: sulfite oxidation IV; sulfate activation for sulfonation; assimilatory sulfate reduction II